Carbohydrate-active enzymes of one genome, by CAZy family (locus or protein name [GenBank protein]).
Glycoside Hydrolases (GH) in 75 proteins; GlycosylTransferases (GT) in 41 proteins; Polysaccharide Lyases (PL) in 6 proteins; Carbohydrate Esterases (CE) in 4 proteins; Carbohydrate-Binding Modules (CBM) in 16 proteins

GH1
  V6622_05195 [WWP15531.1]
  V6622_08335 (AscB) [WWP16096.1]
  V6622_04265 [WWP15358.1]
  V6622_18820 [WWP13023.1]
  V6622_05285 [WWP15549.1]
  V6622_11925 [WWP16738.1]
  V6622_04535 [WWP17099.1]
  V6622_06595 [WWP15783.1]
GH2
  V6622_12835 [WWP16907.1]
GH3
  V6622_16790 (NagZ) [WWP12654.1]
  V6622_08375 (BglX) [WWP16104.1]
  V6622_15630 [WWP12433.1]
GH4
  V6622_00095 [WWP14572.1]
  V6622_15815 [WWP12469.1]
  V6622_16245 [WWP12552.1]
  V6622_00390 [WWP14625.1]
  V6622_25375 [WWP14223.1]
  V6622_24810 [WWP14115.1]
GH5
  V6622_25680 [WWP14279.1]
GH5+CBM35
  V6622_05190 [WWP17100.1]
GH8
  V6622_01015 [WWP14741.1]
  V6622_01055 (BcsZ) [WWP14749.1]
GH13
  V6622_09460 (AmyA) [WWP16295.1]
  V6622_24800 (TreC) [WWP14113.1]
  V6622_00785 [WWP14700.1]
  V6622_15225 [WWP12356.1]
GH18
  V6622_15975 [WWP12500.1]
GH19
  V6622_07880 [WWP16011.1]
GH20
  V6622_24780 [WWP14109.1]
GH23
  V6622_25665 [WWP14276.1]
  V6622_12650 [WWP17180.1]
  V6622_10140 (EmtA) [WWP16416.1]
  V6622_03915 (MltC) [WWP15291.1]
  V6622_20805 [WWP13383.1]
  V6622_06220 (MltF) [WWP15712.1]
  V6622_23685 (SltY) [WWP13916.1]
GH23+CBM50+CBM50
  V6622_22505 (MltD) [WWP13701.1]
GH24
  V6622_20910 [WWP13401.1]
  V6622_12565 [WWP16857.1]
  V6622_17850 [WWP12843.1]
GH28
  V6622_22010 [WWP13610.1]
GH31
  V6622_18795 [WWP13019.1]
GH32
  V6622_04450 [WWP15390.1]
  V6622_20410 [WWP13311.1]
GH36
  V6622_26830 [WWP14477.1]
GH37
  V6622_10185 [WWP16425.1]
  V6622_01115 [WWP14761.1]
GH42
  V6622_21395 [WWP13494.1]
  V6622_14760 [WWP12273.1]
GH43
  V6622_23080 [WWP13801.1]
GH43+CBM91
  V6622_24620 [WWP14079.1]
  V6622_17630 [WWP12806.1]
  V6622_17625 [WWP12805.1]
  V6622_12765 [WWP16894.1]
  V6622_07010 [WWP15846.1]
GH53
  V6622_21400 [WWP13495.1]
GH77
  V6622_01615 (MalQ) [WWP14857.1]
GH78
  V6622_14470 [WWP12219.1]
GH88
  V6622_12795 [WWP16900.1]
GH102
  V6622_04695 (MltA) [WWP15433.1]
GH103
  V6622_05385 (MltB) [WWP15569.1]
GH104
  V6622_03300 [WWP15180.1]
GH105
  V6622_09620 [WWP16321.1]
GH186
  V6622_14815 [WWP12283.1]
  V6622_17000 (MdoG) [WWP12693.1]
GHnc
  V6622_28270 [WWP17412.1]
  V6622_15455 [WWP12402.1]
  V6622_27565 [WWP17342.1]
  V6622_13270 [WWP17186.1]
  V6622_00790 [WWP14701.1]
  V6622_16840 (YceG) [WWP12663.1]
GT2
  V6622_00585 [WWP14662.1]
  V6622_01265 (ArnC) [WWP14790.1]
  V6622_01340 [WWP14805.1]
  V6622_16995 (MdoH) [WWP12692.1]
  V6622_00995 (BcsA) [WWP14738.1]
  V6622_00660 [WWP14677.1]
  V6622_08880 [WWP16196.1]
  V6622_01045 (BcsA) [WWP14747.1]
  V6622_00595 [WWP14664.1]
GT4
  V6622_08780 [WWP16177.1]
  V6622_00600 [WWP14665.1]
  V6622_08785 [WWP16178.1]
  V6622_00620 [WWP14669.1]
  V6622_00605 [WWP14666.1]
GT5
  V6622_01575 (GlgA) [WWP14849.1]
GT9
  V6622_00610 (RfaQ) [WWP14667.1]
  V6622_16355 [WWP17215.1]
  V6622_00635 (RfaC) [WWP14672.1]
  V6622_00640 (RfaF) [WWP14673.1]
  V6622_00630 [WWP14671.1]
GT19
  V6622_22655 (LpxB) [WWP13724.1]
GT20
  V6622_09605 (OtsA) [WWP16318.1]
GT26
  V6622_26400 (WecG) [WWP14401.1]
GT28
  V6622_23180 (MurG) [WWP13821.1]
GT30
  V6622_00590 (WaaA) [WWP14663.1]
GT35
  V6622_01580 (GlgP) [WWP14850.1]
  V6622_01610 (MalP) [WWP14856.1]
GT51
  V6622_06425 (PbpC) [WWP15751.1]
  V6622_01710 (MrcA) [WWP14875.1]
  V6622_22810 (MrcB) [WWP13753.1]
  V6622_02445 (MtgA) [WWP15016.1]
GT56
  V6622_26410 [WWP14403.1]
GT83
  V6622_01280 (ArnT) [WWP14793.1]
GT99+GT102+GT103
  V6622_08895 [WWP16199.1]
GT119
  V6622_19665 (MrdB) [WWP13170.1]
  V6622_23185 (FtsW) [WWP13822.1]
GT120
  V6622_26405 (WzyE) [WWP14402.1]
GT121
  V6622_00625 [WWP14670.1]
GTnc
  V6622_08775 [WWP16176.1]
PL9
  V6622_27140 [WWP14533.1]
PL17
  V6622_10000 [WWP16393.1]
PL22
  V6622_04480 [WWP15396.1]
  V6622_04425 [WWP15385.1]
PL38
  V6622_10005 [WWP16394.1]
  V6622_10030 [WWP17150.1]
CE4
  V6622_17430 (PuuE) [WWP12772.1]
CE8
  V6622_19100 [WWP13077.1]
CE9
  V6622_19515 (NagA) [WWP13148.1]
CE11
  V6622_23150 (LpxC) [WWP13815.1]
CBM34+GH13
  V6622_21810 (MalZ) [WWP13573.1]
CBM41+CBM48+GH13
  V6622_22825 (PulA) [WWP13755.1]
CBM48+GH13
  V6622_01565 (GlgX) [WWP14847.1]
  V6622_01560 (GlgB) [WWP14846.1]
CBM50
  V6622_09710 (MepM) [WWP16339.1]
  V6622_03785 (LysM) [WWP15268.1]
  V6622_04335 (ActS) [WWP15371.1]
  V6622_05055 (NlpD) [WWP15504.1]

This is Klebsiella terrigena RT01-5M1.